Lycopene catabolism

Organism: Quercus lobata
Source: Plant Reactome R-QLO-9609352; GO: lycopene catabolic process (GO:1901176)

Inferred computationally, by protein orthology, from the curated rice pathway; names of forms and residue numbers follow that pathway's proteins.

Part of: Secondary metabolism

Steps (the source gives no order):

Step 1. 4,8,13-trimethylhexadeca-heptaenedial biosynthesis from lycopene
Equation: trans-lycopene + O2 => pseudoionone + 4,8,13-trimethylhexadeca-heptaenedial
Location: plastid stroma
Where:
  trans-lycopene = lycopene

Step 2. 4,9,13-trimethyltetradeca-2,4,6,8,10,12-hexaene-1,14-dial biosynthesis from lycopene
Equation: trans-lycopene + O2 => pseudoionone + 4,9,13-trimethyltetradeca-2,4,6,8,10,12-hexaene-1,14-dial
Location: plastid stroma

Step 3. 4,9-dimethyldodeca-2,4,6,8,10-pentaene-1,12-dial biosynthesis from lycopene
Equation: trans-lycopene + O2 => pseudoionone + 4,9-dimethyldodeca-2,4,6,8,10-pentaene-1,12-dial
Location: plastid stroma
Catalysed by: Homologues of CCD1 [cytosol], carotenoid dioxygenase activity
Where:
  4,9-dimethyldodeca-2,4,6,8,10-pentaene-1,12-dial = 4,9-dimethyldodeca-2,4,6,8,10-pentaenedial
  Homologues of CCD1 = any of QL04p006235, QL04p006270, QL04p005882, QL04p006260

Members (4): QL04p005882, QL04p006235, QL04p006260, QL04p006270